A KEGG organism pathway
Organism: Tabrizicola piscis (Prokaryotes > Bacteria > Alphaproteobacteria > Tabrizicola)
Projected from a reference pathway through KEGG orthologs, so not all of it need apply to this organism.

[Reactions]
  Methylphosphonate => alpha-D-Ribose 1-methylphosphonate 5-triphosphate. ATP + Methylphosphonate <=> alpha-D-Ribose 1-methylphosphonate 5-triphosphate + Adenine (R10185, EC 2.7.8.37). Catalysed by alpha-D-ribose 1-methylphosphonate 5-triphosphate synthase subunit PhnL: EI545_05180, phnL (EI545_16425); alpha-D-ribose 1-methylphosphonate 5-triphosphate synthase subunit PhnI: EI545_05195, EI545_16410; alpha-D-ribose 1-methylphosphonate 5-triphosphate synthase subunit PhnH: phnH (EI545_05200), phnH (EI545_16405); alpha-D-ribose 1-methylphosphonate 5-triphosphate synthase subunit PhnG: phnG (EI545_05205), phnG (EI545_16400).
  alpha-D-Ribose 1-methylphosphonate 5-triphosphate => alpha-D-Ribose 1-methylphosphonate 5-phosphate. alpha-D-Ribose 1-methylphosphonate 5-triphosphate + H2O <=> alpha-D-Ribose 1-methylphosphonate 5-phosphate + Diphosphate (R10186, EC 3.6.1.63). Catalysed by alpha-D-ribose 1-methylphosphonate 5-triphosphate diphosphatase: EI545_05155, EI545_05165, EI545_05175, EI545_16440.
  alpha-D-Ribose 1-methylphosphonate 5-phosphate => Methane + alpha-D-Ribose 1,2-cyclic phosphate 5-phosphate. alpha-D-Ribose 1-methylphosphonate 5-phosphate + S-Adenosyl-L-methionine + Reduced acceptor <=> alpha-D-Ribose 1,2-cyclic phosphate 5-phosphate + Methane + L-Methionine + 5'-Deoxyadenosine + Acceptor (R10204, EC 4.7.1.1). Catalysed by alpha-D-ribose 1-methylphosphonate 5-phosphate C-P lyase: EI545_05190, EI545_16415.
  alpha-D-Ribose 1,2-cyclic phosphate 5-phosphate => D-Ribose 1,5-bisphosphate. alpha-D-Ribose 1,2-cyclic phosphate 5-phosphate + H2O <=> D-Ribose 1,5-bisphosphate (R10205, EC 3.1.4.55). Catalysed by phosphoribosyl 1,2-cyclic phosphate phosphodiesterase: EI545_02405.

This pathway is Phosphonate and phosphinate metabolism - Tabrizicola piscis.
KEGG pathway taw00440
Class: Metabolism > Metabolism of other amino acids
